Gut microbiome atlas model msp_0187: Drug metabolism - other enzymes
Organism: Bacteroides togonis (metagenomic species pangenome msp_0187)
13 reactions.
The model file names no subsystems; reactions are grouped by the subsystem or pathway that their identifiers have in BiGG, VMH, KEGG or MetaCyc, so a group may be only a fragment of its pathway.

reaction | equation | compartment | EC | gene rule | PMID
5'-deoxy-5-fluorocytidine aminohydrolase | NH3 + Doxifluridine -> H2O + H+ + 5'-Deoxy-5-fluorocytidine | cytosol | 3.5.4.5 | - | -
5,6-dihydro-5-fluorouracil amidohydrolase | H2O + 5-Fluorodihydrouracil -> H+ + 2-Fluoro-3-ureidopropionic acid | cytosol | 3.5.2.2 | - | -
alpha-fluoro-beta-ureidopropionic acid amidohydrolase | H2O + 2 H+ + 2-Fluoro-3-ureidopropionic acid -> CO2 + NH3 + alpha-Fluoro-beta-alanine | cytosol | 3.5.1.6 | - | -
5-fluorouridine:phosphate alpha-D-ribosyltransferase | Ribose 1-phosphate + 5-FU <-> Phosphate + H+ + 5-Fluorouridine | cytosol | 2.4.2.3 | - | -
ATP:5-fluorouridine 5'-phosphotransferase | ATP + 5-Fluorouridine <-> ADP + 5-Fluorouridine monophosphate | cytosol | 2.7.1.48 | - | -
5-fluorouridine monophosphate:diphosphate | PRPP + 5-FU -> PPi + 5-Fluorouridine monophosphate | cytosol | 2.4.2.10 | - | -
ATP:5-fluorodeoxyuridine 5'-phosphotransferase | ATP + Floxuridine -> ADP + 5-Fluorodeoxyuridine monophosphate | cytosol | 2.7.1.21 | - | -
6-thioinosine 5'-monophosphate:diphosphate | PRPP + Mercaptopurine <-> PPi + 6-Thioinosine 5'-monophosphate | cytosol | 2.4.2.8 | - | -
6-thioinosine 5'-monophosphate:NAD+ oxidoreductase | H2O + NAD + 6-Thioinosine 5'-monophosphate <-> NADH + H+ + 6-Thioxanthine 5'-monophosphate | cytosol | 1.1.1.205 | - | -
6-methylthiopurine 5'-monophosphate ribonucleotide:diphosphate | PRPP + 6-Methylmercaptopurine -> PPi + 6-Methylthioinosine-5'-monophosphate | cytosol | 2.4.2.8 | - | -
6-thioguanosine monophosphate:diphosphate | PRPP + Thioguanine <-> PPi + 6-Thioguanosine monophosphate | cytosol | 2.4.2.8 | - | -
6-thioxanthine 5'-monophosphate:L-glutamine amido-ligase | PPi + AMP + L-Glutamate + H+ + 6-Thioguanosine monophosphate -> H2O + ATP + L-Glutamine + 6-Thioxanthine 5'-monophosphate | cytosol | 6.3.5.2 | - | -
SN38 glucuronide glucuronosohydrolase | H2O + SN-38G -> Glucuronate + SN-38 | cytosol | 3.2.1.31 | - | -